One subsystem of 9749 (GEMsforTrophicLevels), a genome-scale metabolic model of Delphinapterus leucas: 66 reactions and 40 genes.

- arachidonate + 2 O2 -> prostaglandin G2 in the endoplasmic reticulum. Prostaglandin-Endoperoxide Synthase (EC 1.14.99.1), encoded by PTGS1 or PTGS2. PMID 4521806, 4776443.
- 2 H+ + prostaglandin G2 -> H2O + prostaglandin H2 in the endoplasmic reticulum. Prostaglandin-Endoperoxide Synthase (EC 1.14.99.1), encoded by PTGS1 or PTGS2. PMID 4514999.
- prostaglandin H2 -> prostaglandin I2 in the endoplasmic reticulum. HMR_1308 (EC 5.3.99.4), encoded by PTGIS. PMID 15115769.
- 6-oxo-prostaglandin F1alpha <-> H2O + prostaglandin I2 in the endoplasmic reticulum. HMR_1310, no gene assigned. PMID 10534257.
- prostaglandin H2 -> thromboxane A2 in the endoplasmic reticulum. HMR_1313 (EC 5.3.99.5), encoded by TBXAS1. PMID 7925341, 11465543.
- H2O + thromboxane A2 <-> thromboxane B2 in the endoplasmic reticulum. HMR 1315, no gene assigned.
- 11-dehydro-thromboxane B2 + H+ + NADH <-> NAD+ + thromboxane B2 in the cytosol. NAD Dependent 11-Hydroxythromboxane B2 Dehydrogenase, no gene assigned.
- 6-oxo-prostaglandin E1 + H+ + NADH <-> 6-oxo-prostaglandin F1alpha + NAD+ in the cytosol. HMR_1319, no gene assigned.
- 6-oxo-prostaglandin F1alpha <-> H2O + prostaglandin I2 in the cytosol. HMR 1318, no gene assigned.
- 6-oxo-prostaglandin F1alpha + 2 H+ + 2 NADH <-> H2O + 2 NAD+ + prostaglandin F1alpha in the cytosol. HMR_1320, no gene assigned.
- H2O + prostaglandin A2 <-> prostaglandin E2 in the cytosol. HMR 1321 (EC 4.2.1.-), encoded by SCARF2 or ENSDLEG00000015401. PMID 10200320, 234423.
- H2O + prostaglandin B2 <-> prostaglandin E2 in the cytosol. HMR_1324, no gene assigned. PMID 11447235.
- H2O + prostaglandin-PGE2-glyceryl ester <-> glycerol + H+ + prostaglandin E2 in the cytosol. HMR_1341 (EC 3.1.-.-), no gene assigned. PMID 11447235.
- H2O + prostaglandin-PGE2-1-glyceryl ester <-> glycerol + H+ + prostaglandin E2 in the cytosol. HMR_1342 (EC 3.1.-.-), no gene assigned. PMID 11447235.
- H2O + prostaglandin-PGE2-3-glyceryl ester <-> glycerol + H+ + prostaglandin E2 in the cytosol. HMR_1343 (EC 3.1.-.-), no gene assigned. PMID 11447235.
- 2-arachidonoylglycerol + H2O <-> arachidonate + glycerol + H+ in the cytosol. HMR_1347 (EC 3.5.1.99), encoded by LOC111175768. PMID 12023533, 11585048.
- arachidonate + ethanolamine -> anandamide + H2O in the cytosol. HMR_1346 (EC 3.5.1.99), encoded by LOC111175768. PMID 11585048, 12023533, 12060782.
- arachidonate + O2 -> 8-peroxy-(5Z,9E,11Z,14Z)-eicosatetraenoate + H+ in the cytosol. HMR_1355, no gene assigned. PMID 2123555.
- 8-peroxy-(5Z,9E,11Z,14Z)-eicosatetraenoate + ascorbate + O2 -> 5,9-cyclo-6,8-cycloperoxy-12-hydroperoxy-(10E,14Z)-eicosadienoate + monodehydroascorbate in the cytosol. HMR_1356, no gene assigned. PMID 2123555.
- 5,9-cyclo-6,8-cycloperoxy-12-hydroperoxy-(10E,14Z)-eicosadienoate + 2 ascorbate -> 5,9-cyclo-6,8,12-trihydroxy-(10E,14Z)-eicosadienoic acid + 2 dehydroascorbic acid + H2O in the cytosol. HMR_1357, no gene assigned. PMID 2123555.
- arachidonate + O2- -> 9-peroxy-(5Z,7E,11Z,14Z)-eicosatetraenoate + H+ in the cytosol. HMR_1358, no gene assigned. PMID 2123555.
- 9-peroxy-(5Z,7E,11Z,14Z)-eicosatetraenoate + ascorbate + O2 -> 9,11-cycloperoxy-5-hydroperoxy-(6E,14Z)-eicosadienoate + monodehydroascorbate in the cytosol. HMR_1359, no gene assigned. PMID 2123555.
- 9,11-cycloperoxy-5-hydroperoxy-(6E,14Z)-eicosadienoate + 2 ascorbate -> 5,9,11-trihydroxyprosta-(6E,14Z)-dien-1-oate + 2 dehydroascorbic acid + H2O in the cytosol. HMR_1360, no gene assigned. PMID 2123555.
- arachidonate + O2- -> 11-peroxy-(5Z,8Z,12E,14Z)-eicosatetraenoate + H+ in the cytosol. HMR_1361, no gene assigned. PMID 2123555.
- 11-peroxy-(5Z,8Z,12E,14Z)-eicosatetraenoate + ascorbate + O2 -> 9,11-cycloperoxy-15-hydroperoxy-(5Z,13E)-eicosadienoate + monodehydroascorbate in the cytosol. HMR_1362, no gene assigned. PMID 2123555.
- 9,11,15-trihydroxyprosta-(5Z,13E)-dien-1-oate + H2O <-> 9,11-cycloperoxy-15-hydroperoxy-(5Z,13E)-eicosadienoate + 4 H+ in the cytosol. HMR_1363, no gene assigned. PMID 2123555.
- arachidonate + O2- -> 12-peroxy-(5Z,8Z,10E,14Z)-eicosatetraenoate + H+ in the cytosol. HMR_1364, no gene assigned. PMID 2123555.
- 12-peroxy-(5Z,8Z,10E,14Z)-eicosatetraenoate + ascorbate + O2 -> 11,15-cyclo-12,14-cycloperoxy-8-hydroperoxy-(5Z,9E)-eicosadienoate + monodehydroascorbate in the cytosol. HMR_1365, no gene assigned. PMID 2123555.
- 11,15-cyclo-12,14-cycloperoxy-8-hydroperoxy-(5Z,9E)-eicosadienoate + 4 H+ <-> 11,15-cyclo-8,12,14-trihydroxy-(5Z,9E)-eicosadienoic acid + H2O in the cytosol. HMR_1366, no gene assigned. PMID 2123555.
- prostaglandin A2 <-> prostaglandin C2 in the cytosol. HMR_1322 (EC 5.3.-.-), no gene assigned. PMID 234423.
- prostaglandin B2 <-> prostaglandin C2 in the cytosol. HMR_1323 (EC 5.3.3.9), no gene assigned. PMID 234423.
- 15-keto-prostaglandin F2alpha + H+ + NADH <-> NAD+ + prostaglandin F2alpha in the cytosol. HMR_1328, no gene assigned.
- NADP+ + prostaglandin F2alpha -> H+ + NADPH + prostaglandin E2 in the cytosol. HMR_1327 (EC 1.1.1.184, 1.1.1.189), encoded by LOC111164139 or CBR3.
- H2O + prostaglandin J2 <-> prostaglandin D2 in the endoplasmic reticulum. HMR_1333, no gene assigned. PMID 9755286, 10200320, 11786541, 8521498.
- delta-12-prostaglandin J2 + H2O <-> prostaglandin D2 in the endoplasmic reticulum. HMR_1335, no gene assigned. PMID 9755286.
- 15-deoxy-PGD2 + H2O <-> prostaglandin D2 in the cytosol. HMR_1334, no gene assigned. PMID 8521498, 11786541.
- H2O + prostaglandin J2 <-> prostaglandin D2 in the cytosol. HMR 1332, no gene assigned. PMID 9755286, 10200320, 11786541, 8521498.
- 15-dehydro-prostaglandin D2 + H+ + NADPH <-> NADP+ + prostaglandin D2 in the cytosol. HMR_1336, no gene assigned.
- 15-deoxy-delta-12,14-PGD2 + H2O <-> prostaglandin D2 in the cytosol. HMR_1338, no gene assigned.
- 9-deoxy-delta12-PGD2 + H2O <-> 2 H+ + prostaglandin D2 in the cytosol. HMR_1383, no gene assigned. PMID 9755286.
- 13,14-dihydro-15-keto-PGD2 <-> 15-dehydro-prostaglandin D2 + 2 H+ in the cytosol. HMR_1337, no gene assigned.
- 12(S)-HHT + H+ + malonic-dialdehyde <-> prostaglandin H2 in the cytosol. HMR_1339 (EC 5.3.99.5), encoded by TBXAS1. PMID 6812567, 6440597, 11097184.
- prostaglandin H2 -> prostaglandin E2 in the cytosol. HMR_1312 (EC 5.3.99.3), encoded by PTGES3 or PTGES or PTGES2. PMID 10922363.
- prostaglandin H2 -> prostaglandin D2 in the cytosol. HMR_1330 (EC 5.3.99.2), encoded by HPGDS or PTGDS.
- 15-oxo-prostaglandin E2-glyceryl ester + H+ + NADPH <-> NADP+ + prostaglandin-PGE2-glyceryl ester in the cytosol. HMR_1344 (EC 1.1.1.141), encoded by HPGD.
- H2O + prostaglandin-PGB2-glyceryl ester <-> prostaglandin-PGE2-glyceryl ester in the cytosol. HMR_1345, no gene assigned. PMID 11447235.
- 1-lyso-2-arachidonoyl-phosphatidate + H2O <-> 2-arachidonoylglycerol + Pi in the cytosol. HMR_1352 (EC 3.1.3.4), encoded by ENSDLEG00000003909 or LPIN1 or ENSDLEG00000006879 or ENSDLEG00000006883 or PLPP4 or PLPP1 or PLPPR3 or PLPPR4 or LPIN2 or PLPP2 or PLPPR2 or ENSDLEG00000018175 or PLPP3. PMID 11641243.
- 2-arachidonoylglycerol + O2 -> 12-hydroperoxyeicosatetraenoate-glyceryl-ester in the cytosol. HMR_1350 (EC 1.14.99.1), encoded by PTGS1 or PTGS2. PMID 12244105.
- GSH + prostaglandin A2 <-> S-(PGA2)-glutathione in the cytosol. HMR_1370 (EC 2.5.1.18), encoded by HPGDS or MGST1 or MGST2 or GSTA4 or PTGES or GSTO2 or GSTO1 or GSTZ1 or LOC111180067 or LOC111179919 or GSTK1 or MGST3. PMID 9755286.
- 15-deoxy-delta-12,14-PGJ2 + H2O <-> delta-12-prostaglandin J2 in the cytosol. HMR_1374, no gene assigned.
- delta-12-prostaglandin J2 <-> prostaglandin J2 in the cytosol. HMR 1373, no gene assigned.
- GSH + prostaglandin J2 <-> S-(PGJ2)-glutathione in the cytosol. HMR_1367 (EC 1.1.1.188, 2.5.1.18), encoded by HPGDS or MGST1 or MGST2 or GSTA4 or PTGES or GSTO2 or GSTO1 or GSTZ1 or LOC111180067 or LOC111179919 or GSTK1 or MGST3. PMID 9755286.
- 15-deoxy-prostaglandin J2 + H2O <-> prostaglandin J2 in the cytosol. HMR_1375, no gene assigned. PMID 10200320, 8521498, 11786541.
- 15-deoxy-prostaglandin J2 + H2O <-> delta-12-prostaglandin J2 in the cytosol. HMR_1376, no gene assigned. PMID 11786541, 8521498.
- delta-12-prostaglandin J2 + GSH <-> S-(9-deoxy-delta9,12-PGD2)-glutathione in the cytosol. HMR_1379 (EC 2.5.1.18), encoded by HPGDS or MGST1 or MGST2 or GSTA4 or PTGES or GSTO2 or GSTO1 or GSTZ1 or LOC111180067 or LOC111179919 or GSTK1 or MGST3. PMID 9755286.
- 9-deoxy-delta12-PGD2 + GSH <-> S-(9-deoxy-delta12-PGD2)-glutathione in the cytosol. HMR_1384 (EC 2.5.1.18), encoded by HPGDS or MGST1 or MGST2 or GSTA4 or PTGES or GSTO2 or GSTO1 or GSTZ1 or LOC111180067 or LOC111179919 or GSTK1 or MGST3. PMID 9755286.
- dihomo-gamma-linolenate + O2 -> 15-HpETrE in the cytosol. Arachidonate 15-Lipoxygenase (EC 1.13.11.33), encoded by ALOX15 or ALOX15B.
- 15(S)-HETrE + H2O <-> 15-HpETrE + 2 H+ in the cytosol. HMR_1389, no gene assigned. PMID 10617998, 1329675.
- dihomo-gamma-linolenate + 2 O2 -> prostaglandin G1 in the cytosol. Prostaglandin-Endoperoxide Synthase (EC 1.14.99.1), encoded by PTGS1 or PTGS2. PMID 9115911, 9732298.
- dihomo-gamma-linolenate + 2 O2 -> prostaglandin G1 in the endoplasmic reticulum. HMR_1391 (EC 1.14.99.1), encoded by PTGS1 or PTGS2. PMID 9115911, 9732298.
- 2 H+ + prostaglandin G1 <-> H2O + prostaglandin H1 in the endoplasmic reticulum. HMR_1393 (EC 1.14.99.1), encoded by PTGS1 or PTGS2.
- H2O + prostaglandin A1 <-> prostaglandin E1 in the cytosol. HMR_1395 (EC 4.2.1.-), encoded by SCARF2 or ENSDLEG00000015401. PMID 234423.
- prostaglandin E1 <-> prostaglandin H1 in the cytosol. HMR_1394 (EC 5.3.99.3), encoded by PTGES3 or PTGES or PTGES2. PMID 9732298, 9115911.
- GSH + prostaglandin A1 <-> S-(PGA1)-glutathione in the cytosol. HMR_1398 (EC 2.5.1.18), encoded by HPGDS or MGST1 or MGST2 or GSTA4 or PTGES or GSTO2 or GSTO1 or GSTZ1 or LOC111180067 or LOC111179919 or GSTK1 or MGST3. PMID 9755286.
- prostaglandin A1 <-> prostaglandin C1 in the cytosol. HMR_1401 (EC 5.3.3.9), no gene assigned. PMID 234423.
- prostaglandin B1 <-> prostaglandin C1 in the cytosol. HMR_1402 (EC 5.3.3.9), no gene assigned. PMID 234423.

Genes: PTGS1, PTGS2, PTGIS, PTGES3, PTGES, PTGES2, TBXAS1, SCARF2, ENSDLEG00000015401, LOC111164139, CBR3, HPGDS, PTGDS, HPGD, LOC111175768, ENSDLEG00000003909, LPIN1, ENSDLEG00000006879, ENSDLEG00000006883, PLPP4, PLPP1, PLPPR3, PLPPR4, LPIN2, PLPP2, PLPPR2, ENSDLEG00000018175, PLPP3, MGST1, MGST2, GSTA4, GSTO2, GSTO1, GSTZ1, LOC111180067, LOC111179919, GSTK1, MGST3, ALOX15, ALOX15B

Subsystem: Prostaglandin biosynthesis